MapMan bin: Vesicle trafficking > post-Golgi trafficking > vesicle tethering > GARP/EARP complexes > component VPS52/POK
Species: Fragaria vesca
Database: MapMan bin assignment (PLAZA 5.0)
Identifier: 22.3.4.8.2
Parent bin: Vesicle trafficking > post-Golgi trafficking > vesicle tethering > GARP/EARP complexes

Genes assigned to this bin (2):
- FvH4_6g22200
- FvH4_2g00140
